Pentose phosphate pathway in Oceanobacillus halophilus

Class: Carbohydrate degradation. Proteins placed by automatic annotation (unreviewed entries).

Sub-pathway: D-ribose 5-phosphate from D-ribulose 5-phosphate (non-oxidative stage)
Step 1 of 1: ribose-5-phosphate isomerase (EC 5.3.1.6). Genes: rpiA (D8M06_05170, A0A495A7E4)
  aldehydo-D-ribose 5-phosphate = D-ribulose 5-phosphate [RHEA:14657]

Sub-pathway: D-glyceraldehyde 3-phosphate and beta-D-fructose 6-phosphate from D-ribose 5-phosphate and D-xylulose 5-phosphate (non-oxidative stage)
Step 2 of 3: transaldolase (EC 2.2.1.2). Genes: fsa (D8M06_13780, A0A494ZXZ2)
  D-sedoheptulose 7-phosphate + D-glyceraldehyde 3-phosphate = D-erythrose 4-phosphate + beta-D-fructose 6-phosphate [RHEA:17053]

Sub-pathway: D-ribulose 5-phosphate from D-glucose 6-phosphate (oxidative stage)
Step 1 of 3: glucose-6-phosphate dehydrogenase (NADP(+)) (EC 1.1.1.49); glucose-6-phosphate dehydrogenase [NAD(P)(+)] (EC 1.1.1.363). Genes: zwf (D8M06_08185, A0A495A7M2)
  D-glucose 6-phosphate + NADP(+) = 6-phospho-D-glucono-1,5-lactone + NADPH + H(+) [RHEA:15841]
Step 3 of 3: phosphogluconate dehydrogenase (NADP(+)-dependent, decarboxylating) (EC 1.1.1.44). Genes: gndA (D8M06_13005, A0A494ZZC4)
  6-phospho-D-gluconate + NADP(+) = D-ribulose 5-phosphate + CO2 + NADPH [RHEA:10116]
